Salvage Pathways of Pyrimidine Deoxyribonucleotides (SMP0478454)

Organism: Parabacteroides sp. 20_3
Category: Metabolite Pathway / Metabolic
Propagated by homology from SMP0002073

Description:
The pathway begins with the introduction of deoxycytidine into the cytosol, either through a nupG symporter or a nupC symporter. Once inside it is deaminated when reacting with a water molecule, a hydrogen ion and a deoxycytidine deaminase resulting in the release of an ammonium and a deoxyuridine. Deoxyuridine can also be imported through a nupG symporter or a nupC symporter. Deoxyuridine can react with an ATP through a deoxyuridine kinase resulting in the release of a ADP , a hydrogen ion and a dUMP. Deoxyuridine can also react with a phosphate through a uracil phosphorylase resulting in the release of a uracil and a deoxy-alpha-D-ribose 1-phosphate. This compound in turn reacts with a thymine through a thymidine phosphorylase resulting in the release of a phosphate and a thymidine. Thymidine in turn reacts with an ATP through a thymidine kinase resulting in a release of an ADP, a hydrogen ion and a dTMP

Reactions among these elements:
1. Thymidine + Adenosine triphosphate => 5-Thymidylic acid + Adenosine diphosphate + Hydrogen Ion; catalysed by thymidine kinase
2. Deoxycytidine + Water + Hydrogen Ion => Ammonium + Deoxyuridine; catalysed by cytidine deaminase
3. Deoxyuridine + Adenosine triphosphate => dUMP + Adenosine diphosphate; catalysed by thymidine kinase

Proteins:
Transporter; MFS transporter; Thymidine kinase; Cytidine deaminase

Genes in the diagram:
DXC95_19680, DXC95_15000, tdk, DXC95_20150, cdd

Compounds and other labels in the diagram:
5-Thymidylic acid; Adenosine diphosphate; Adenosine triphosphate; Ammonium; Deoxycytidine; Deoxyribose 1-phosphate; Deoxyuridine; Hydrogen Ion; Magnesium; Phosphate; Thymidine; Thymine; Uracil; Water